Fatty acid synthesis in Fimbriiglobus ruber SP5
Subsystem of EMBL GEMs Fimbriiglobus ruber SP5, a genome-scale metabolic model of Fimbriiglobus ruber SP5. It holds 3 reactions and 2 genes.
The model file names no subsystems; reactions are grouped by the subsystem or pathway that their identifiers have in BiGG, VMH, KEGG or MetaCyc, so a group may be only a fragment of its pathway.

- Acetyl-CoA + 23 H+ + 8 Malonyl-CoA + 16 NADPH -> 8 CO2 + 9 CoA + 7 H2O + 16 NADP+ + Octadecanoate (n-C18:0) in the cytosol. B-ketoacyl synthetase (octadecanoate) (EC 2.3.1.41), encoded by WP_088252885.1 and WP_088259493.1.
- Acetyl-CoA + 22 H+ + 8 Malonyl-CoA + 15 NADPH -> 8 CO2 + 9 CoA + 7 H2O + 15 NADP+ + Octadecenoate (n-C18:1) in the cytosol. B-ketoacyl synthetase (n-C18:1), encoded by WP_088252885.1 and WP_088259493.1.
- Acetyl-CoA + 19 H+ + 7 Malonyl-CoA + 13 NADPH -> 7 CO2 + 8 CoA + 6 H2O + Hexadecenoate (n-C16:1) + 13 NADP+ in the cytosol. B-ketoacyl synthetase (n-C16:1), encoded by WP_088252885.1 and WP_088259493.1.

Genes: WP_088252885.1, WP_088259493.1